Exopolysaccharide biosynthesis - Blautia hansenii
KEGG pathway bhan00543
Organism: Blautia hansenii (Prokaryotes > Bacteria > Clostridia > Blautia)
Projected from a reference pathway through KEGG orthologs, so not all of it need apply to this organism.
Class: Metabolism > Glycan biosynthesis and metabolism

## Genes
- cysE (CGC63_05525): serine O-acetyltransferase [K00640; EC 2.3.1.30]
